A KEGG organism pathway
Organism: Cryptotermes secundus (drywood termite) (Eukaryotes > Animals > Insects > other Insecta)
The steps and any description are KEGG's general ones. This genome's genes are matched to them by orthology.

Interactions and regulation (reference wiring, genes placed by orthology)
* arm is linked to alpha-Cat (relation type not given).
* Src64B activates Cortactin and Fak.
* Cortactin activates shi.
* mys activates Ilk.
* Ilk phosphorylates Pax.
* Pax activates 111864534 [ACTB_G1]/111873134 [ACTB_G1]/111875573 [ACTB_G1].
* Pi3K92E group (Pi3K92E, 111865305 [PIK3R1_2_3], 111867061 [PIK3R1_2_3], 111875189 [PIK3R1_2_3]) activates Cdc42.
* Cdc42 activates 111872069 [WASL].
* 111872069 [WASL] activates Arp2 group (Arp2, Arp3, Arpc5, Arpc4, Arpc3A, Arpc1, Arpc2, 111866046 [ACTR3]).
* Arp2 group activates 111864534 [ACTB_G1]/111873134 [ACTB_G1]/111875573 [ACTB_G1].
* Crk activates mbc.
* mbc activates RhoL/Mtl/Rac1.
* Ced-12/111872988 [ELMO1] activates mbc.
* 111863512 [RHOA]/111873155 [RHOA]/111873160 [RHOA] activates 111864534 [ACTB_G1]/111873134 [ACTB_G1]/111875573 [ACTB_G1].
* Vinc activates 111864534 [ACTB_G1]/111873134 [ACTB_G1]/111875573 [ACTB_G1].

Genes
* arm (111868197): armadillo segment polarity protein isoform X1 [K02105]
* alpha-Cat (111867044): catenin alpha [K05691]
* 111865305: phosphatidylinositol 3-kinase regulatory subunit gamma [K02649]
* 111867061: phosphatidylinositol 3-kinase regulatory subunit alpha [K02649]
* 111875189: phosphatidylinositol 3-kinase regulatory subunit gamma-like [K02649]
* Pi3K92E (111873335): phosphatidylinositol 4,5-bisphosphate 3-kinase catalytic subunit delta isoform [K00922; EC 2.7.1.153]
* Crk (111864465): adapter molecule Crk [K04438]
* mbc (111864920): dedicator of cytokinesis protein 1 isoform X1 [K13708]
* Cdc42 (111871870): cdc42 homolog [K04393]
* RhoL (111867305): ras-like GTP-binding protein RhoL isoform X1 [K04392]
* Mtl (111867426): ras-related C3 botulinum toxin substrate 1 [K04392]
* Rac1 (111873428): ras-related protein Rac1 [K04392]
* 111872069: neural Wiskott-Aldrich syndrome protein [K23612]
* Arp2 (111862901): actin-related protein 2 isoform X1 [K17260]
* 111866046: actin-related protein 2 isoform X1 [K18584]
* Arp3 (111868273): actin-related protein 3 [K18584]
* Arpc1 (111867599): actin-related protein 2/3 complex subunit 1A-B [K05757]
* Arpc2 (111864269): probable actin-related protein 2/3 complex subunit 2 [K05758]
* Arpc3A (111862789): actin-related protein 2/3 complex subunit 3-B [K05756]
* Arpc4 (111866585): actin-related protein 2/3 complex subunit 4 [K05755]
* Arpc5 (111866244): actin-related protein 2/3 complex subunit 5-A [K05754]
* 111864534: actin, clone 403 [K05692]
* 111873134: actin-5C [K05692]
* 111875573: actin, muscle [K05692]
* Septin1 (111874095): septin-1 [K16942]
* Septin2 (111863689): septin-2 [K16939]
* Cbl (111872262): E3 ubiquitin-protein ligase CBL-B-B isoform X1 [K04707; EC 2.3.2.27]
* Shc (111862806): SHC-transforming protein 1 [K06279]
* shi (111870635): dynamin [K01528; EC 3.6.5.5]
* Chc (111867588): clathrin heavy chain [K04646]
* 111862313: caveolin-3-like [K12959]
* Cortactin (111863918): src substrate cortactin isoform X1 [K06106]
* Src64B (111868627): tyrosine-protein kinase Src64B [K05704; EC 2.7.10.2]
* Fak (111866996): focal adhesion kinase 1 isoform X1 [K05725; EC 2.7.10.2]
* Pax (111864320): leupaxin isoform X1 [K05760]
* mys (111874664): integrin beta-PS isoform X1 [K05719]
* Ilk (111866320): integrin-linked protein kinase [K06272; EC 2.7.11.1]
* PolZ2 (111866478): mitotic spindle assembly checkpoint protein MAD2B [K13728]
* Ced-12 (111862724): engulfment and cell motility protein 1 [K12366]
* 111872988: engulfment and cell motility protein 1 [K12366]
* 111863512: ras-like GTP-binding protein Rho1 [K04513]
* 111873155: ras-like GTP-binding protein RHO [K04513]
* 111873160: ras-like GTP-binding protein Rho1 [K04513]
* Vinc (111868359): vinculin isoform X2 [K05700]

This pathway is Bacterial invasion of epithelial cells - Cryptotermes secundus (drywood termite).
KEGG pathway csec05100
Class: Human Diseases > Infectious disease: bacterial
